Organism: Brassica juncea

Inferred computationally, by protein orthology, from the curated rice pathway; names of forms and residue numbers follow that pathway's proteins.

Steps, following the curated links (steps without a link are placed after those that make their inputs):

1. cystathionine beta-lyase
Equation: H2O + CYSTA → L-homocysteine + NH3 + PYR
Location: plastid stroma
Catalyst: aminotransferase (LOC_OS11G35040.1) [cytosol]
Where:
  CYSTA = cystathionine
  PYR = pyruvate
  aminotransferase (LOC_OS11G35040.1) = any of Homologues of aminotransferase / tyrosine transaminase, Homologues of cystathionine gamma-synthase (LOC_OS06G07960.1)
  Homologues of aminotransferase / tyrosine transaminase = any of BjuB02g68840S, BjuB03g41440S, BjuA09g11960S, BjuB02g63570S, BjuA07g00210S, BjuA01g36200S, BjuA05g13810S, BjuA02g29890S, BjuB03g00410S, BjuA03g35020S, BjuA09g59950S, BjuB02g18320S, BjuB02g68830S
  Homologues of cystathionine gamma-synthase (LOC_OS06G07960.1) = any of BjuB06g10750S, BjuA04g02780S, BjuB06g04240S
Next: step 2, step 3

2. 5-methyltetrahydropteroyltriglutamate--homocysteine S-methyltransferase
Equation: LHCYS + 5-methyltetrahydropteroyltri-L-glutamate → L-Met + tetrahydropteroyltri-L-glutamate
Location: cytosol
Catalyst: Homologues of 5-methyltetrahydropteroyltriglutamate--homocysteine methyltransferase (LOC_OS12G42876.1), 5-methyltetrahydropteroyltriglutamate-homocysteine S-methyltransferase activity (EC 2.1.1.14)
Where:
  LHCYS = L-homocysteine
  5-methyltetrahydropteroyltri-L-glutamate = 5-methyltetrahydropteroyltri-L-glutamic acid
  L-Met = L-methionine zwitterion
  tetrahydropteroyltri-L-glutamate = tetrahydropteroyltri-L-glutamic acid
  Homologues of 5-methyltetrahydropteroyltriglutamate--homocysteine methyltransferase (LOC_OS12G42876.1) = any of BjuB02g34410S, BjuB05g25060S, BjuA03g49110S, BjuB08g52640S, BjuA05g38660S, BjuA10g16480S
Follows, from another pathway: Adenosylhomocysteinase
Leads on, in another pathway, to: Methionine adenosyltransferase

3. S-methyl-L-methionine+L-homocysteine->L-methionine
Equation: LHCYS + SMM → L-Met
Location: cytosol
Catalyst: homocysteine S-methyltransferase, S-adenosylmethionine-homocysteine S-methyltransferase activity (EC 2.1.1.10)
Where:
  SMM = S-methyl-L-methionine zwitterion
  homocysteine S-methyltransferase = any of Homologues of homocysteine S-methyltransferase protein (LOC_OS03G12110.1), Homologues of homocysteine S-methyltransferase protein (LOC_OS12G41390.1)
  Homologues of homocysteine S-methyltransferase protein (LOC_OS03G12110.1) = any of BjuA06g05750S, BjuB02g55800S
  Homologues of homocysteine S-methyltransferase protein (LOC_OS12G41390.1) = any of BjuUnng07820S, BjuB01g16740S, BjuA05g22560S, BjuA09g12810S, BjuB06g06590S, BjuA04g00140S
Follows, from another pathway: Methionine S-methyltransferase
Leads on, in another pathway, to: Methionine S-methyltransferase

4. homoserine kinase
Equation: homoserine + ATP → O-phospho-L-homoserine + ADP
Location: plastid stroma
Catalyst: Homologues of GHMP kinases ATP-binding protein (LOC_OS02G58510.1) [cytosol], homoserine kinase activity (EC 2.7.1.39)
Where:
  homoserine = L-homoserine
  Homologues of GHMP kinases ATP-binding protein (LOC_OS02G58510.1) = any of BjuA07g02990S, BjuA06g13210S, BjuA09g61140S, BjuB04g31930S, BjuB03g04460S
Follows, from another pathway: homoserine dehydrogenase
Leads on, in another pathway, to: threonine synthase

5. homocysteine S-methyltransferase
Equation: LHCYS + AdoMet → AdoHcy + L-Met
Location: cytosol
Catalyst: homocysteine S-methyltransferase
Where:
  AdoMet = S-adenosyl-L-methionine zwitterion
  AdoHcy = S-adenosyl-L-homocysteine zwitterion

Members (35): BjuA01g36200S, BjuA02g29890S, BjuA03g35020S, BjuA03g49110S, BjuA04g00140S, BjuA04g02780S, BjuA05g13810S, BjuA05g22560S, BjuA05g38660S, BjuA06g05750S, BjuA06g13210S, BjuA07g00210S, BjuA07g02990S, BjuA09g11960S, BjuA09g12810S, BjuA09g59950S, BjuA09g61140S, BjuA10g16480S, BjuB01g16740S, BjuB02g18320S, BjuB02g34410S, BjuB02g55800S, BjuB02g63570S, BjuB02g68830S, BjuB02g68840S, BjuB03g00410S, BjuB03g04460S, BjuB03g41440S, BjuB04g31930S, BjuB05g25060S, BjuB06g04240S, BjuB06g06590S, BjuB06g10750S, BjuB08g52640S, BjuUnng07820S

Name of the pathway: Methionine biosynthesis II
Plant Reactome R-BJU-1119400; GO: L-methionine biosynthetic process (GO:0071265)

Parent pathway: Amino acid biosynthesis